ADP-L-glycero-beta-D-manno-heptose biosynthesis in Brachyspira pilosicoli 95/1000

Class: Nucleotide-sugar biosynthesis. Proteins placed by automatic annotation (unreviewed entries).

Sub-pathway: ADP-L-glycero-beta-D-manno-heptose from D-glycero-beta-D-manno-heptose 7-phosphate
Step 4 of 4: ADP-glyceromanno-heptose 6-epimerase (EC 5.1.3.20). Genes: rfaD (BP951000_2308, D8IAF1)
  ADP-D-glycero-beta-D-manno-heptose = ADP-L-glycero-beta-D-manno-heptose [RHEA:17577]
